Organism: Brevibacterium casei. Proteins placed by automatic annotation (unreviewed entries).

Sub-pathway: GMP from XMP (L-Gln route)
Step 1 of 1: GMP synthase (glutamine-hydrolyzing) (EC 6.3.5.2). Genes: guaA (I6H47_16670, A0A7T4DK08)
  XMP + L-glutamine + ATP + H2O = GMP + L-glutamate + AMP + diphosphate + 2 H(+) [RHEA:11680]

Pathway: GMP biosynthesis (purine metabolism) in Brevibacterium casei.
